FMN biosynthesis in Leiothrix lutea

Class: Cofactor biosynthesis. Proteins placed by automatic annotation (unreviewed entries).

Sub-pathway: FMN from riboflavin (ATP route)
Step 1 of 1: riboflavin kinase (EC 2.7.1.26). Genes: Rfk (LEILUT_R07433, A0A7L1ZGM7)
  riboflavin + ATP = FMN + ADP + H(+) [RHEA:14357]
